Organism: Microvirga makkahensis. Proteins placed by automatic annotation (unreviewed entries).

Sub-pathway: L-tryptophan from chorismate
Step 1 of 5: anthranilate synthase (EC 4.1.3.27). Genes: trpE (GR328_05610, A0A7X3MPZ8)
  chorismate + L-glutamine = anthranilate + pyruvate + L-glutamate + H(+) [RHEA:21732]
Step 2 of 5: anthranilate phosphoribosyltransferase (EC 2.4.2.18). Genes: trpD (GR328_05620, A0A7X3MPT0)
  N-(5-phospho-beta-D-ribosyl)anthranilate + diphosphate = 5-phospho-alpha-D-ribose 1-diphosphate + anthranilate [RHEA:11768]
Step 3 of 5: phosphoribosylanthranilate isomerase (EC 5.3.1.24). Genes: trpF (GR328_11230, A0A7X3MS68)
  N-(5-phospho-beta-D-ribosyl)anthranilate = 1-(2-carboxyphenylamino)-1-deoxy-D-ribulose 5-phosphate [RHEA:21540]
Step 4 of 5: indole-3-glycerol-phosphate synthase (EC 4.1.1.48). Genes: trpC (GR328_05625, A0A7X3MPN7)
  1-(2-carboxyphenylamino)-1-deoxy-D-ribulose 5-phosphate + H(+) = (1S,2R)-1-C-(indol-3-yl)glycerol 3-phosphate + CO2 + H2O [RHEA:23476]
Step 5 of 5: tryptophan synthase (EC 4.2.1.20). Genes: trpB (GR328_11235, A0A7X3MRR3), trpA (GR328_11240, A0A7X3MRR7)
  (1S,2R)-1-C-(indol-3-yl)glycerol 3-phosphate + L-serine = D-glyceraldehyde 3-phosphate + L-tryptophan + H2O [RHEA:10532]

Pathway: L-tryptophan biosynthesis (amino-acid biosynthesis) in Microvirga makkahensis.
